Zebrafish-GEM: Oxidative phosphorylation
Organism: Danio rerio
10 reactions and 99 genes.

1. diphosphate phosphohydrolase, EC 3.6.1.1
   H2O + PPi => H+ + 2 Pi  (endoplasmic reticulum)
   Genes: lhpp or ppa2 or prune1 or ppa1b
   Evidence: PMID 10542310, 16300924

2. diphosphate phosphohydrolase, EC 3.6.1.1
   H2O + PPi => H+ + 2 Pi  (cytosol)
   Genes: lhpp or ppa2 or prune1 or ppa1b
   Evidence: PMID 10542310, 16300924

3. diphosphate phosphohydrolase, EC 3.6.1.1
   H2O + PPi => H+ + 2 Pi  (peroxisome)
   Genes: lhpp or ppa2 or prune1 or ppa1b
   Evidence: PMID 10542310, 16300924

4. electron-transferring-flavoprotein dehydrogenase (ubiquinone), EC 1.5.5.1
   FADH2 + ubiquinone <=> FAD + ubiquinol  (mitochondria)
   Genes: etfb and etfa and etfdh
   Evidence: PMID 34428349

5. diphosphate phosphohydrolase, EC 3.6.1.1
   H2O + PPi => H+ + 2 Pi  (mitochondria)
   Genes: lhpp or ppa2 or prune1 or ppa1b
   Evidence: PMID 10542310, 16300924

6. ATP phosphohydrolase, EC 7.1.2.2
   ADP [mitochondria] + 3 H+ [inner mitochondria] + Pi [mitochondria] => ATP [mitochondria] + 2 H+ [mitochondria] + H2O [mitochondria]
   Genes: atp5f1d and atp5f1b and atp5pb and atp5f1e and atp5mc3b and atp5f1a and atp5mc3a and atp5pf and atp5mj and atp5mc1 and atp5f1c and atp5mg and atp5pd and (atp5mea or atp5meb) and atp5mk and mt-atp6 and atp5mf and atp5po
   Evidence: PMID 2687158

7. NADH:ubiquinone oxidoreductase, EC 7.1.1.2
   5 H+ [mitochondria] + NADH [mitochondria] + ubiquinone [mitochondria] => 4 H+ [inner mitochondria] + NAD+ [mitochondria] + ubiquinol [mitochondria]
   Genes: ndufab1b and ndufs1 and ndufb4 and ndufb2 and ndufb7 and ndufc1 and ndufs8a and ndufs7 and ndufb3 and ndufa8 and ndufa1 and ndufa5 and ndufa10 and ndufa2 and ndufb5 and ndufa9a and ndufb10 and ndufs6 and ndufb11 and ndufb9 and ndufc2 and ndufs2 and ndufv3 and ndufs4 and ndufb6 and ndufb8 and ndufv1 and ndufs5 and ndufa3 and ndufa11 and ndufv2 and ndufa12 and ndufa6 and ndufa13 and (coxfa4a or coxfa4b) and mt-nd6 and mt-nd2 and mt-nd5 and mt-nd3 and mt-nd4 and mt-nd1 and mt-nd4l and ndufs3 and ndufa7
   Evidence: PMID 27626371, 12611891

8. ferrocytochrome-c:oxygen oxidoreductase, EC 7.1.1.9
   4 ferrocytochrome C [mitochondria] + 8 H+ [mitochondria] + O2 [mitochondria] => 4 ferricytochrome C [mitochondria] + 4 H+ [inner mitochondria] + 2 H2O [mitochondria]
   Genes: mt-co1 and mt-co2 and mt-co3 and (cox4i1 or cox4i2) and cox5aa and (cox5ba or cox5bb) and (cox6a1 or cox6a2) and (cox6b1 or cox6b2) and cox6c and (cox7a1 or cox7a2a or cox7a2b) and cox7b and cox7c and cox8a and (coxfa4a or coxfa4b)
   Evidence: PMID 3030416

9. ubiquinol:ferricytochrome-c oxidoreductase, EC 7.1.1.8
   2 ferricytochrome C [mitochondria] + 2 H+ [mitochondria] + ubiquinol [mitochondria] => 2 ferrocytochrome C [mitochondria] + 4 H+ [inner mitochondria] + ubiquinone [mitochondria]
   Genes: uqcrc1 and uqcrc2b and uqcrb and uqcrq and uqcrfs1 and uqcrh and cyc1 and uqcr10 and mt-cyb
   Evidence: PMID 459885

10. CYOOm3i, EC 7.1.1.9
   4 ferrocytochrome C [mitochondria] + 7.92 H+ [mitochondria] + O2 [mitochondria] => 4 ferricytochrome C [mitochondria] + 4 H+ [inner mitochondria] + 1.96 H2O [mitochondria] + 0.02 O2- [mitochondria]
   Genes: mt-co1 and mt-co2 and mt-co3 and (cox4i1 or cox4i2) and cox5aa and (cox5ba or cox5bb) and (cox6a1 or cox6a2) and (cox6b1 or cox6b2) and cox6c and (cox7a1 or cox7a2a or cox7a2b) and cox7b and cox7c and cox8a and (coxfa4a or coxfa4b)
   Note: This is ROS version of Complex IV, and blocked by default Closed in the default model.

Genes: lhpp, ppa2, prune1, ppa1b, etfb, etfa, etfdh, mt-co1, mt-co2, mt-co3, cox4i1, cox4i2, cox5aa, cox5ba, cox5bb, cox6a1, cox6a2, cox6b1, cox6b2, cox6c, cox7a1, cox7a2a, cox7a2b, cox7b, cox7c, cox8a, coxfa4a, coxfa4b, atp5f1d, atp5f1b, atp5pb, atp5f1e, atp5mc3b, atp5f1a, atp5mc3a, atp5pf, atp5mj, atp5mc1, atp5f1c, atp5mg, atp5pd, atp5mea, atp5meb, atp5mk, mt-atp6, atp5mf, atp5po, uqcrc1, uqcrc2b, uqcrb, uqcrq, uqcrfs1, uqcrh, cyc1, uqcr10, mt-cyb, ndufab1b, ndufs1, ndufb4, ndufb2, ndufb7, ndufc1, ndufs8a, ndufs7, ndufb3, ndufa8, ndufa1, ndufa5, ndufa10, ndufa2, ndufb5, ndufa9a, ndufb10, ndufs6, ndufb11, ndufb9, ndufc2, ndufs2, ndufv3, ndufs4, ndufb6, ndufb8, ndufv1, ndufs5, ndufa3, ndufa11, ndufv2, ndufa12, ndufa6, ndufa13, mt-nd6, mt-nd2, mt-nd5, mt-nd3, mt-nd4, mt-nd1, mt-nd4l, ndufs3, ndufa7